# External stimuli response > temperature > cold response > cold-responsive mRNA chaperone (CSD)

Organism: Lupinus albus
Source: MapMan bin assignment (PLAZA 5.0)

Genes assigned to this bin (4):
Lalb_Chr01g0001721, Lalb_Chr03g0025031, Lalb_Chr16g0377481, Lalb_Chr19g0139191

Identifier: 26.4.3.2
Parent bin: External stimuli response > temperature > cold response
